Methionine metabolism in Saccharomyces cerevisiae S288C
Subsystem of iTO977_v1.00_raven (YeastsModels), a genome-scale metabolic model of Saccharomyces cerevisiae S288C. It holds 10 reactions.

- L-cystathionine => 2-oxobutanoate + L-cysteine + NH3 in the cytoplasm. Cystathionine gamma-lyase (EC 4.4.1.1), no gene assigned.
- O-succinyl-L-homoserine <=> 2-oxobutanoate + NH3 + succinate in the cytoplasm. O-succinylhomoserine (thiol)-lyase (EC 2.5.1.48), no gene assigned.
- O-acetyl-L-homoserine + methanethiol => L-methionine + acetate in the cytoplasm. O-acetylhomoserine sulfhydrylase (EC 2.5.1.49), no gene assigned.
- ATP + L-methionine => S-adenosyl-L-methionine + diphosphate + phosphate in the cytoplasm. S-adenosylmethionine synthetase 1 (EC 2.5.1.6), no gene assigned.
- 2-(3-amino-3-carboxypropyl)-L-histidine + S-adenosyl-L-methionine => 2-[3-carboxy-3-(methylammonio)propyl]-L-histidine + S-adenosyl-L-homocysteine in the cytoplasm. Diphthine synthase (EC 2.1.1.98), no gene assigned.
- S-adenosyl-L-homocysteine => adenosine + homocysteine in the cytoplasm. Adenosylhomocysteinase (EC 3.3.1.1), no gene assigned.
- 5-methyltetrahydropteroyltri-L-glutamate + homocysteine => L-methionine + tetrahydropteroyltri-L-glutamate in the cytoplasm. 5-methyltetrahydropteroyltriglutamate--homocysteine methyltransferase (EC 2.1.1.14), no gene assigned.
- 5-methyltetrahydrofolate + homocysteine => L-methionine + tetrahydrofolate in the cytoplasm. Methionine synthase (EC 2.1.1.13), no gene assigned.
- H2S + O-acetyl-L-homoserine => acetate + homocysteine in the cytoplasm. O-acetylserine sulfhydrylase (EC 2.5.1.47), no gene assigned.
- L-cystathionine => NH3 + homocysteine + pyruvate in the cytoplasm. Putative cystathionine beta-lyase (EC 4.4.1.8), no gene assigned.